Nuclear RNA decay

Organism: Danio rerio
Source: Reactome R-DRE-9930044; GO: RNA catabolic process (GO:0006401)

Inferred computationally, by protein orthology, from the curated human pathway; names of forms and residue numbers follow that pathway's proteins.

References, PMID: 28283058, 39366352, 21765801, 38637632, 34948199, 23523372, 31777937, 19056938, 27434818, 7608167, 24270879, 23863139, 23517755, 32075771, 21855801

Part of: Metabolism of RNA

Steps, following the curated links (steps without a link are placed after those that make their inputs):

Step 1: The NEXT complex binds ZC3H4:WDR82:CBCA:m7GpppN-RNA
Equation: ZC3H4:WDR82:CBCA:m7GpppN-RNA + NEXT homodimer => WDR82 + NEXT:ZC3H4:CBCA:m7GpppN-RNA
Location: nucleoplasm
Where:
  ZC3H4:WDR82:CBCA:m7GpppN-RNA = complex of Ghost homologue of m7GpppN-RNA, CBCA complex, ZC3H4:WDR82
  CBCA complex = complex of NCBP2, Ghost homologue of NCBP1, SRRT
  ZC3H4:WDR82 = complex of WDR82, ZC3H4
  NEXT homodimer = complex of 2 RBM7:ZCCHC8:SKIV2L2
  RBM7:ZCCHC8:SKIV2L2 = complex of mtrex, ZCCHC8, RBM7
  NEXT:ZC3H4:CBCA:m7GpppN-RNA = complex of CBCA:m7GpppN-RNA, ZC3H4, NEXT homodimer
  CBCA:m7GpppN-RNA = complex of Ghost homologue of m7GpppN-RNA, CBCA complex
References, PMID: 25578728, 35688157, 35688134, 37329882, 37329883, 38637632, 33913806, 32075771, 33767452
Leads to: step 2

Step 2: NEXT:ZC3H4:CBCA:m7GpppN-RNA binds the RNA exosome
Equation: RNA exosome + NEXT:ZC3H4:CBCA:m7GpppN-RNA => RNA exosome:NEXT:ZC3H4:CBCA:m7GpppN-RNA
Location: nucleoplasm
Where:
  RNA exosome = complex of DIS3, EXOSC10:C1D:MPHOSPH6, Exosome core complex
  EXOSC10:C1D:MPHOSPH6 = complex of C1D, exosc10, mphosph6
  Exosome core complex = complex of EXOSC6, EXOSC7, EXOSC4, EXOSC2, Ghost homologue of EXOSC5, EXOSC9, EXOSC1, EXOSC8(2-276), EXOSC3
  RNA exosome:NEXT:ZC3H4:CBCA:m7GpppN-RNA = complex of CBCA:m7GpppN-RNA, RNA exosome, ZC3H4, NEXT homodimer
References, PMID: 17412707, 37329882, 24270879, 37329883

Step 3: NEXT:ZC3H18:CBCA:m7GpppN-RNA binds the RNA exosome
Equation: RNA exosome + NEXT:ZC3H18:CBCA:m7GpppN-RNA => RNA exosome:NEXT:ZC3H18:CBCA:m7GpppN-RNA
Location: nucleoplasm
Where:
  NEXT:ZC3H18:CBCA:m7GpppN-RNA = complex of CBCA:m7GpppN-RNA, ZC3H18, NEXT homodimer
  RNA exosome:NEXT:ZC3H18:CBCA:m7GpppN-RNA = complex of CBCA:m7GpppN-RNA, RNA exosome, ZC3H18, NEXT homodimer
References, PMID: 17412707, 24270879, 21855801

Step 4: MTREX (MTR4, SKIV2L2) in PAXT:RBM26:RBM27:ZC3H3:YTHDC1:YTHDC2:CBCA:polyadenylated m7GpppN-RNA:PABPN1 binds the RNA exosome
Equation: RNA exosome + PAXT:PAPOLG:RBM26:RBM27:ZC3H3:YTHDC1:YTHDC2:CBCA:polyadenylated m7GpppN-RNA:PABPN1 => PAXT:PAPOLG:RBM26:RBM27:ZC3H3:YTHDC1:YTHDC2:CBCA:polyadenylated m7GpppN-RNA:PAPBN1:RNA exosome
Location: nucleoplasm
Where:
  PAXT:PAPOLG:RBM26:RBM27:ZC3H3:YTHDC1:YTHDC2:CBCA:polyadenylated m7GpppN-RNA:PABPN1 = complex of PAPOLG, YTHDC1, RBM27, ZC3H3, RBM26, CBCA:polyadenylated m7GpppN-RNA:PABPN1, Ghost homologue of YTHDC2, PAXT connection
  CBCA:polyadenylated m7GpppN-RNA:PABPN1 = complex of CBCA complex, PABPN1, Ghost homologue of 3'-polyadenylated m7GpppN-RNA
  PAXT connection = complex of Ghost homologue of ZFC3H1, mtrex
  PAXT:PAPOLG:RBM26:RBM27:ZC3H3:YTHDC1:YTHDC2:CBCA:polyadenylated m7GpppN-RNA:PAPBN1:RNA exosome = complex of RNA exosome, PAXT:PAPOLG:RBM26:RBM27:ZC3H3:YTHDC1:YTHDC2:CBCA:polyadenylated m7GpppN-RNA:PABPN1
References, PMID: 17412707, 39461342, 31950173, 32075771, 27871484

Genes (26): A0A0R4IYE4, E7FE01, F8W2E8, c1d, exosc1, exosc10, exosc2, exosc3, exosc4, exosc6, exosc7, exosc8, exosc9, mphosph6, mtrex, ncbp2, pabpn1, papolg, rbm7, srrt, wdr82, ythdc1, zc3h18, zc3h3, zc3h4, zcchc8